Pathway: alpha-Linolenic acid metabolism - Myxococcus sp. MxC21-1
KEGG pathway myx00592
Organism: Myxococcus sp. MxC21-1 (Prokaryotes > Bacteria > Myxococcota > Myxococcus)
Derived from the reference map by orthology, which does not show that the pathway is active here.
Class: Metabolism > Lipid metabolism

[Reactions]
  OPC8-CoA => trans-2-Enoyl-OPC8-CoA. OPC8-CoA + FAD <=> trans-2-Enoyl-OPC8-CoA + FADH2 (R07888, EC 1.3.3.6). Catalysed by acyl-CoA oxidase: QEG98_35875.
  3-Oxo-OPC8-CoA => OPC6-CoA. OPC6-CoA + Acetyl-CoA <=> CoA + 3-Oxo-OPC8-CoA (R07891, EC 2.3.1.16). Catalysed by acetyl-CoA acyltransferase: fadI (QEG98_29550).
  OPC6-CoA => trans-2-Enoyl-OPC6-CoA. OPC6-CoA + FAD <=> trans-2-Enoyl-OPC6-CoA + FADH2 (R07892, EC 1.3.3.6). Catalysed by acyl-CoA oxidase: QEG98_35875.
  3-Oxo-OPC6-CoA => OPC4-CoA. OPC4-CoA + Acetyl-CoA <=> CoA + 3-Oxo-OPC6-CoA (R07895, EC 2.3.1.16). Catalysed by acetyl-CoA acyltransferase: fadI.
  OPC4-CoA => trans-2-Enoyl-OPC4-CoA. OPC4-CoA + FAD <=> trans-2-Enoyl-OPC4-CoA + FADH2 (R07896, EC 1.3.3.6). Catalysed by acyl-CoA oxidase: QEG98_35875.
  3-Oxo-OPC4-CoA => (+)-7-Isojasmonic acid CoA. (+)-7-Isojasmonic acid CoA + Acetyl-CoA <=> CoA + 3-Oxo-OPC4-CoA (R07899, EC 2.3.1.16). Catalysed by acetyl-CoA acyltransferase: fadI.
